One subsystem of EMBL GEMs Hydrocarboniphaga daqingensis CGMCC 1 7049, a genome-scale metabolic model of Hydrocarboniphaga daqingensis CGMCC 1 7049: 4 reactions and 3 genes.
The model file names no subsystems; reactions are grouped by the subsystem or pathway that their identifiers have in BiGG, VMH, KEGG or MetaCyc, so a group may be only a fragment of its pathway.

1. Nicotinate-mononucleotide adenylyltransferase, EC 6.3.5.1
   ATP + Deamino-NAD+ + L-Glutamine + H2O → AMP + L-Glutamate + H+ + NAD+ + Diphosphate  (cytosol)
   Genes: WP_072895824.1

2. Nicotinamide ribonucleotide phosphohydrolase, EC 3.1.3.5
   H2O + NMN → Phosphate + N Ribosylnicotinamide C11H15N2O5  (cytosol)
   Genes: WP_072895817.1 or WP_072897959.1

3. Nicotinate D-ribonucleotide synthase (ATP), EC 2.7.1.173
   ATP + Nicotinate D-ribonucleoside → ADP + H+ + Nicotinate D-ribonucleotide  (cytosol)
   Genes: WP_072895817.1 or WP_072897959.1

4. 5'-nucleotidase, EC 3.1.3.5
   H2O + Nicotinate D-ribonucleotide → Phosphate + Nicotinate D-ribonucleoside  (cytosol)

Genes: WP_072895824.1, WP_072895817.1, WP_072897959.1

Subsystem: NAD Metabolism